One subsystem of EMBL GEMs Thermoanaerobacter wiegelii Rt8 B1, a genome-scale metabolic model of Thermoanaerobacter wiegelii Rt8 B1: 5 reactions and 4 genes.
The model file names no subsystems; reactions are grouped by the subsystem or pathway that their identifiers have in BiGG, VMH, KEGG or MetaCyc, so a group may be only a fragment of its pathway.

- H2O + 3'-AMP → Adenosine + Phosphate in the cytosol. 3  nucleotidase  3  AMP (EC 3.1.3.6), encoded by WP_014062241.1.
- H2O + 3'-UMP → Phosphate + Uridine in the cytosol. 3  nucleotidase  3  UMP (EC 3.1.3.6), encoded by WP_014062241.1.
- H2O + 3'-cmp → Cytidine + Phosphate in the cytosol. 3  nucleotidase  3  cMP (EC 3.1.3.6), encoded by WP_014062241.1.
- H2O + 3'-GMP → Guanosine + Phosphate in the cytosol. 3  nucleotidase  guanosine 3  phosphate (EC 3.1.3.6), encoded by WP_014062241.1.
- ATP + N2-Formyl-N1-(5-phospho-D-ribosyl)glycinamide + L-Glutamine + H2O → ADP + 2-(Formamido)-N1-(5-phospho-D-ribosyl)acetamidine + L-Glutamate + 2 H+ + Phosphate in the cytosol. Phosphoribosylformylglycinamidine synthase (EC 6.3.5.3), encoded by WP_014062438.1 and WP_014062439.1 and WP_052877850.1.

Subsystem: Nucleotides and nucleic acids